Redox homeostasis > reactive oxygen scavenging > superoxide dismutase activities
Solanum tuberosum, MapMan bin assignment (Mercator4 v7, UniTato)

Identifier: 9.1.1
Parent bin: Redox homeostasis > reactive oxygen scavenging
Child terms with annotated genes: 9 > 1 > 1 > 1 (4); Redox homeostasis > reactive oxygen scavenging > superoxide dismutase activities > manganese superoxide dismutase *(MSD1/2) (1); 9 > 1 > 1 > 3 (3); Redox homeostasis > reactive oxygen scavenging > superoxide dismutase activities > copper chaperone *(CCS) (1)

9 > 1 > 1 > 1 (4):
Soltu.DM.06G012170, Soltu.DM.06G012180, Soltu.DM.03G013800, Soltu.DM.02G001300

Redox homeostasis > reactive oxygen scavenging > superoxide dismutase activities > manganese superoxide dismutase *(MSD1/2) (1):
- Soltu.DM.06G011380

9 > 1 > 1 > 3 (3):
- Soltu.DM.01G022650
- Soltu.DM.11G020830
- Soltu.DM.03G010200

Redox homeostasis > reactive oxygen scavenging > superoxide dismutase activities > copper chaperone *(CCS) (1):
Soltu.DM.08G026370
